Organism: Streptomyces scabichelini. Proteins placed by automatic annotation (unreviewed entries).

Sub-pathway: L-threonine from L-aspartate
Step 1 of 5: aspartate kinase (EC 2.7.2.4). Genes: G5C60_09585 (A0A6G4V1U6)
  L-aspartate + ATP = 4-phospho-L-aspartate + ADP [RHEA:23776]
Step 2 of 5: aspartate-semialdehyde dehydrogenase (EC 1.2.1.11). Genes: asd (G5C60_09590, A0A6G4V1M1), asd (G5C60_32020, A0A6G4VDD9)
  L-aspartate 4-semialdehyde + phosphate + NADP(+) = 4-phospho-L-aspartate + NADPH + H(+) [RHEA:24284]
Step 3 of 5: homoserine dehydrogenase (EC 1.1.1.3). Genes: G5C60_34270 (A0A6G4VFI9)
  L-homoserine + NAD(+) = L-aspartate 4-semialdehyde + NADH + H(+) [RHEA:15757]
  L-homoserine + NADP(+) = L-aspartate 4-semialdehyde + NADPH + H(+) [RHEA:15761]
Step 4 of 5: homoserine kinase (EC 2.7.1.39). Genes: thrB (G5C60_34260, A0A6G4VEZ3)
  L-homoserine + ATP = O-phospho-L-homoserine + ADP + H(+) [RHEA:13985]
Step 5 of 5: threonine synthase (EC 4.2.3.1). Genes: G5C60_34265 (A0A6G4VEI0)
  O-phospho-L-homoserine + H2O = L-threonine + phosphate [RHEA:10840]

Pathway: L-threonine biosynthesis (amino-acid biosynthesis) in Streptomyces scabichelini.
